One subsystem of EMBL GEMs Dokdonia donghaensis DSW 1, a genome-scale metabolic model of Dokdonia donghaensis DSW 1: 5 reactions and 2 genes.
The model file names no subsystems; reactions are grouped by the subsystem or pathway that their identifiers have in BiGG, VMH, KEGG or MetaCyc, so a group may be only a fragment of its pathway.

- H2O + Formamide => Formate + Ammonium in the cytosol. FORAMD (EC 3.5.1.49), no gene assigned.
- ATP + D Gluconate => 6-Phospho-D-gluconate + ADP + H+ in the cytosol. Gluconokinase (EC 2.7.1.12), no gene assigned.
- ATP + 2-Inosose => ADP + Dihydroxyacetone phosphate + 2 H+ + Malonate semialdehyde in the cytosol. Inositol catabolic reactions  lumped, no gene assigned.
- 2 H2O + Dextrin => 2 D-Glucose in the cytosol. Maltodextrin glucosidase  dextrin, encoded by WP_035324666.1.
- Beta D glucose 6 phosphate <=> Beta D Glucose 1 phosphate in the cytosol. B phosphoglucomutase (EC 5.4.2.6), encoded by WP_035326923.1.

Subsystem: Carbohydrates and related molecules